Organism: Brassica napus
Source: MapMan bin assignment (PLAZA 5.0)

Genes assigned to this bin (16):
A04p01790, A04p15170, A04p33390, C08p16930, C04p32510, C04p71100, C06p20490, A08p31800, C06p27940, C08p35210, A09p52470, A07p25720, C04p49400, A09p61770, C08p45380, A07p21130

MapMan bin: Cell cycle organisation > cytokinesis > cell-plate formation > phragmoplastin (DRP1)
Identifier: 13.4.2.6
Parent bin: Cell cycle organisation > cytokinesis > cell-plate formation
